Organism: Oryza sativa Japonica Group
Source: MapMan bin assignment (MapMan store resource 541)

Sulfhydryl oxidase (1):
- LOC9270137 (FAD-linked sulfhydryl oxidase ERV1-like)

Carrier (1):
LOC4336462

MapMan bin: Protein modification > cysteine disulfide formation > mitochondrion
Identifier: 18.12.3
Parent bin: Protein modification > cysteine disulfide formation
Child terms with annotated genes: Protein modification > cysteine disulfide formation > mitochondrion > sulfhydryl oxidase (ERV1) (1); Protein modification > cysteine disulfide formation > mitochondrion > disulfide carrier protein (MIA40) (1)
